Organism: Populus trichocarpa
Source: MapMan bin assignment (PLAZA 5.0)

Genes assigned to this bin (2):
- LOC7454830 (gamma-glutamyl peptidase 5)
- LOC7493370 (gamma-glutamyl peptidase 3)

MapMan bin: Clade-specific metabolism > Brassicaceae > glucosinolate biosynthesis > gamma-glutamyl peptidase
Identifier: 30.1.1.7
Parent bin: Clade-specific metabolism > Brassicaceae > glucosinolate biosynthesis
